Glycolysis in Eudromia elegans

Class: Carbohydrate degradation. Proteins placed by automatic annotation (unreviewed entries).

Sub-pathway: D-glyceraldehyde 3-phosphate and glycerone phosphate from D-glucose
Step 1 of 4: hexokinase (EC 2.7.1.1); glucokinase (EC 2.7.1.2). Genes: Hk3 (EUDELE_R12860, A0A7K7USN1), Hk1_0 (EUDELE_R13416, A0A7K7V5J8), Hk1_1 (EUDELE_R13429, A0A7K7V7W0), Hk2 (EUDELE_R07616, A0A7K7VL41)
  D-glucose + ATP = D-glucose 6-phosphate + ADP + H(+) [RHEA:17825]
  a D-hexose + ATP = a D-hexose 6-phosphate + ADP + H(+) [RHEA:22740]
  D-fructose + ATP = D-fructose 6-phosphate + ADP + H(+) [RHEA:16125]
Step 1 of 4: hexokinase (EC 2.7.1.1); glucokinase (EC 2.7.1.2); mannokinase (EC 2.7.1.7). Genes: Gck (EUDELE_R11398, A0A7K7VRS2)
  D-glucose + ATP = D-glucose 6-phosphate + ADP + H(+) [RHEA:17825]
  a D-hexose + ATP = a D-hexose 6-phosphate + ADP + H(+) [RHEA:22740]
  D-fructose + ATP = D-fructose 6-phosphate + ADP + H(+) [RHEA:16125]
  D-mannose + ATP = D-mannose 6-phosphate + ADP + H(+) [RHEA:11028]
Step 2 of 4: glucose-6-phosphate isomerase (EC 5.3.1.9). Genes: Gpi (EUDELE_R09014, A0A7K7V3H6)
  alpha-D-glucose 6-phosphate = beta-D-fructose 6-phosphate [RHEA:11816]
Step 3 of 4: 6-phosphofructokinase (EC 2.7.1.11). Genes: Pfkp (EUDELE_R04361, A0A7K7UTZ4), Pfkl (EUDELE_R06117, A0A7K7VK66), Pfkm (EUDELE_R14212, A0A7K7VTB0)
  beta-D-fructose 6-phosphate + ATP = beta-D-fructose 1,6-bisphosphate + ADP + H(+) [RHEA:16109]
Step 4 of 4: fructose-bisphosphate aldolase (EC 4.1.2.13). Genes: Aldoc (EUDELE_R08790, A0A7K7V307), Aldob (EUDELE_R14058, A0A7K7VL49), Aldoa (EUDELE_R09947, A0A7K7VS52)
  beta-D-fructose 1,6-bisphosphate = D-glyceraldehyde 3-phosphate + dihydroxyacetone phosphate [RHEA:14729]

Sub-pathway: D-glyceraldehyde 3-phosphate from glycerone phosphate
Step 1 of 1: triose-phosphate isomerase (EC 5.3.1.1); methylglyoxal synthase (EC 4.2.3.3). Genes: Tpi1 (EUDELE_R12105, A0A7K7VKD6)
  D-glyceraldehyde 3-phosphate = dihydroxyacetone phosphate [RHEA:18585]
  dihydroxyacetone phosphate = methylglyoxal + phosphate [RHEA:17937]

Sub-pathway: pyruvate from D-glyceraldehyde 3-phosphate
Step 1 of 5: glyceraldehyde-3-phosphate dehydrogenase (phosphorylating) (EC 1.2.1.12); glyceraldehyde-3-phosphate dehydrogenase (NAD(P)(+)) (phosphorylating) (EC 1.2.1.59). Genes: Gapdh (EUDELE_R12124, A0A7K7VN78)
  D-glyceraldehyde 3-phosphate + phosphate + NAD(+) = (2R)-3-phospho-glyceroyl phosphate + NADH + H(+) [RHEA:10300]
  S-nitroso-L-cysteinyl-[GAPDH] + L-cysteinyl-[protein] = L-cysteinyl-[GAPDH] + S-nitroso-L-cysteinyl-[protein] [RHEA:66684]
Step 2 of 5: phosphoglycerate kinase (EC 2.7.2.3). Genes: Pgk (EUDELE_R10296, A0A7K7UTI7)
  (2R)-3-phosphoglycerate + ATP = (2R)-3-phospho-glyceroyl phosphate + ADP [RHEA:14801]
Step 4 of 5: phosphopyruvate hydratase (EC 4.2.1.11). Genes: Eno1 (EUDELE_R00058, A0A7K7VGL4)
  (2R)-2-phosphoglycerate = phosphoenolpyruvate + H2O [RHEA:10164]
Step 5 of 5: pyruvate kinase (EC 2.7.1.40). Genes: Pkm (EUDELE_R03962, A0A7K7UVG2)
  pyruvate + ATP = phosphoenolpyruvate + ADP + H(+) [RHEA:18157]

Not placed at a step:
Other members. Genes: Eno2 (EUDELE_R12106, A0A7K7VMS1), Eno4 (EUDELE_R09945, A0A7K7VQ99)
